L-proline biosynthesis in Rhizobacter gummiphilus

Class: Amino-acid biosynthesis. Proteins placed by automatic annotation (unreviewed entries).

Sub-pathway: L-glutamate 5-semialdehyde from L-glutamate
Step 1 of 2: glutamate 5-kinase (EC 2.7.2.11). Genes: proB (A4W93_24435, A0A1W6LEZ8)
  L-glutamate + ATP = L-glutamyl 5-phosphate + ADP [RHEA:14877]
Step 2 of 2: glutamate-5-semialdehyde dehydrogenase (EC 1.2.1.41). Genes: proA (A4W93_27085, A0A1W6LG63)
  L-glutamate 5-semialdehyde + phosphate + NADP(+) = L-glutamyl 5-phosphate + NADPH + H(+) [RHEA:19541]

Sub-pathway: L-proline from L-glutamate 5-semialdehyde
Step 1 of 1: pyrroline-5-carboxylate reductase (EC 1.5.1.2). Genes: proC (A4W93_07695, A0A1W6L692), proC (A4W93_28140, A0A1W6LGY2)
  L-proline + NADP(+) = (S)-1-pyrroline-5-carboxylate + NADPH + 2 H(+) [RHEA:14109]
  L-proline + NAD(+) = (S)-1-pyrroline-5-carboxylate + NADH + 2 H(+) [RHEA:14105]
